Riboflavin/FAD biosynthesis in Piscinibacter XHJ-5

Genome GCF_029855045.1 (Betaproteobacteria); 8 of 12 orthologous groups present.

- ribA, GTP cyclohydrolase II (COG0807; EC 3.5.4.25): P7V53_RS18960 (WP_280151075.1, 366 aa), P7V53_RS29965 (WP_280153126.1, 421 aa)
- ArfB, 2-amino-5-formylamino-6-ribosylaminopyrimidin-4-one 5'-monophosphate deformylase (COG1402; EC 3.5.1.102): P7V53_RS18595 (WP_280151003.1, 261 aa)
- RibD1, Diaminohydroxyphosphoribosylaminopyrimidine deaminase (COG0117; EC 3.5.4.26): P7V53_RS18940 (WP_280151071.1, 363 aa)
- RibD2, 5-amino-6-(5-phosphoribosylamino)uracil reductase (COG1985; EC 1.1.1.193): P7V53_RS18940 (WP_280151071.1, 363 aa)
- RibB, 3,4-dihydroxy-2-butanone 4-phosphate synthase (COG0108; EC 4.1.99.12): P7V53_RS18960 (WP_280151075.1, 366 aa)
- RibE, 6,7-dimethyl-8-ribityllumazine synthase (COG0054; EC 2.5.1.78): P7V53_RS01065 (WP_280153626.1, 163 aa), P7V53_RS18965 (WP_280151076.1, 154 aa)
- RibC, Riboflavin synthase (COG0307; EC 2.5.1.9): P7V53_RS18945 (WP_280151072.1, 208 aa)
- RibF1, FAD synthase (COG0196; EC 2.7.7.2): P7V53_RS26695 (WP_280152517.1, 318 aa)
Not found in this genome: gch3 (COG2429), RibCA (COG1731), RifK (COG1339), RibL (COG0615)
